# RNA processing > RNA 3'-end processing > mRNA polyadenylation > Cleavage Stimulatory Factor (CstF) complex > component ESP1

Organism: Ananas comosus
Source: MapMan bin assignment (PLAZA 5.0)

Genes assigned to this bin (1):
- LOC109711070 (vegetative cell wall protein gp1)

Identifier: 16.3.1.3.4
Parent bin: RNA processing > RNA 3'-end processing > mRNA polyadenylation > Cleavage Stimulatory Factor (CstF) complex
